Selenocysteinyl-tRNA(Sec) biosynthesis in Oceanospirillum sediminis

Class: Aminoacyl-tRNA biosynthesis. Proteins placed by automatic annotation (unreviewed entries).

Sub-pathway: L-seryl-tRNA(Sec) from L-serine and tRNA(Sec)
Step 1 of 1: serine--tRNA ligase (EC 6.1.1.11). Genes: serS (H4O21_17935, A0A839IVS6)
  tRNA(Ser) + L-serine + ATP = L-seryl-tRNA(Ser) + AMP + diphosphate + H(+) [RHEA:12292]
  tRNA(Sec) + L-serine + ATP = L-seryl-tRNA(Sec) + AMP + diphosphate + H(+) [RHEA:42580]
